Gut microbiome atlas model msp_1072: Glycerophospholipid metabolism
Organism: unclassified Christensenellaceae-Catabacteriaceae (metagenomic species pangenome msp_1072)
8 reactions.
The model file names no subsystems; reactions are grouped by the subsystem or pathway that their identifiers have in BiGG, VMH, KEGG or MetaCyc, so a group may be only a fragment of its pathway.

reaction | equation | compartment | EC | gene rule | PMID
sn-Glycero-3-phosphocholine glycerophosphohydrolase | H2O + Glycerophosphocholine → Glycerol-3-phosphate + Choline | cytosol | 3.1.4.2, 3.1.4.46 | - | -
sn-Glycerol-3-phosphate:(acceptor) 2-oxidoreductase | FAD + Glycerol-3-phosphate ⇌ Glycerone-phosphate + FADH2 | cytosol | 1.1.99.5 | - | -
sn-Glycerol-3-phosphate:NAD+ 2-oxidoreductase | NADH + H+ + Glycerone-phosphate → NAD + Glycerol-3-phosphate | cytosol | 1.1.1.8, 1.1.1.94, 1.1.1.261 | - | -
CDPdiacylglycerol:sn-glycerol-3-phosphate 3-phosphatidyltransferase | Glycerol-3-phosphate + CDP-diacylglycerol → CMP + Phosphatidylglycerophosphate | cytosol | 2.7.8.5 | - | -
sn-Glycerol-3-phosphate:NADP+ 2-oxidoreductase | NADPH + H+ + Glycerone-phosphate → NADP + Glycerol-3-phosphate | cytosol | 1.1.1.261, 1.1.1.94 | - | -
sn-Glycero-3-phosphoethanolamine glycerophosphohydrolase | H2O + Glycerophosphoethanolamine → Glycerol-3-phosphate + Aminoethanol | cytosol | 3.1.4.2, 3.1.4.46 | - | -
CTP:phosphatidate cytidyltransferase | CTP + 1,2-diacyl-sn-glycerol 3-phosphate ⇌ PPi + CDP-diacylglycerol | cytosol | 2.7.7.41 | - | -
rxn06081 | CDP-diacylglycerol + Phosphatidylglycerol → CMP + Cardiolipin | cytosol | 2.7.8.- | - | -